Organism: Ureibacillus endophyticus. Proteins placed by automatic annotation (unreviewed entries).

Sub-pathway: CDP-diacylglycerol from sn-glycerol 3-phosphate
Step 3 of 3: phosphatidate cytidylyltransferase (EC 2.7.7.41). Genes: D8M03_02040 (A0A494ZBN7)
  a 1,2-diacyl-sn-glycero-3-phosphate + CTP + H(+) = a CDP-1,2-diacyl-sn-glycerol + diphosphate [RHEA:16229]

Pathway: CDP-diacylglycerol biosynthesis (phospholipid metabolism) in Ureibacillus endophyticus.
